One subsystem of AGORA2 Blautia luti ERR1203942, a genome-scale metabolic model of Blautia luti ERR1203942, version 2.01: 4 reactions and 3 genes.

reaction | equation | compartment | EC | gene rule | PMID
Adenine Phosphoribosyltransferase | Adenine + 5-Phospho-alpha-D-ribose 1-diphosphate => AMP + Diphosphate | cytosol | 2.4.2.7, 2.4.2.8 | ERR1203942.contigs.RAST.CDS.1736 | -
Guanine Phosphoribosyltransferase | Guanine + 5-Phospho-alpha-D-ribose 1-diphosphate => GMP + Diphosphate | cytosol | 2.4.2.22, 2.4.2.7, 2.4.2.8 | ERR1203942.contigs.RAST.CDS.1686 | -
Hypoxanthine Phosphoribosyltransferase (Hypoxanthine) | Hypoxanthine + 5-Phospho-alpha-D-ribose 1-diphosphate => IMP + Diphosphate | cytosol | 2.4.2.8 | ERR1203942.contigs.RAST.CDS.1686 | -
uracil phosphoribosyltransferase | 5-Phospho-alpha-D-ribose 1-diphosphate + uracil => Diphosphate + UMP | cytosol | 2.4.2.9 | ERR1203942.contigs.RAST.CDS.3041 and unknown gene | -

Subsystem: Nucleotide salvage pathway